One subsystem of Chlorella Ohadii GEM (fayazsoleymani/c_ohadii_GEM), a genome-scale metabolic model of Chlorella ohadii: 11 reactions and 8 genes.
The model file names no subsystems; reactions are grouped by the subsystem or pathway that their identifiers have in BiGG, VMH, KEGG or MetaCyc, so a group may be only a fragment of its pathway.

- Beta-3-hydroxybutyryl-ACPs -> Crotonyl-ACPs + H2O in the chloroplast. (3R)-3-hydroxybutanoyl-[acyl-carrier protein] dehydratase;(3R)-3-hydroxybutanoyl-[acp] dehydratase;(R)-3-hydroxybutanoyl-[acyl-carrier protein] hydro-lyase (EC 4.2.1.59), encoded by KAI7835759.1. KEGG R04428.
- R-3-hydroxyhexanoyl-ACPs -> Hex-2-enoyl-ACPs + H2O in the chloroplast. (3R)-3-hydroxyhexanoyl-[acp] dehydratase;(R)3-hydroxyhexanoyl-[acp]-[acyl-carrier protein]hydro-lyase (trans-hex-2-enoyl-[acyl-carrier-protein]-forming);(3R)-3-hydroxyhexanoyl-[acyl-carrier protein] dehydratase;(R)-3-hydroxyhexanoyl-[acp] dehydratase (EC 4.2.1.59), encoded by KAI7835759.1.
- NADPH + H+ + Crotonyl-ACPs -> Butanoyl-ACPs + NADP+ in the cytoplasm. (2E)-but-2-enoyl-[acp] reductase (EC 1.3.1.104, 1.3.1.10, 1.3.1.39), encoded by KAI7836141.1 or KAI7836759.1 or KAI7836957.1.
- NADPH + H+ + 2-Octenoyl-ACPs -> NADP+ + Octanoyl-ACPs in the cytoplasm. (2E)-oct-2-enoyl-[acp] reductase (EC 1.3.1.104, 1.3.1.10, 1.3.1.39), encoded by KAI7836141.1 or KAI7836759.1 or KAI7836957.1. KEGG R04959.
- NADPH + H+ + Hex-2-enoyl-ACPs -> Hexanoyl-ACPs + NADP+ in the cytoplasm. (2E)-hex-2-enoyl-[acp] reductase (EC 1.3.1.104, 1.3.1.10, 1.3.1.39), encoded by KAI7836141.1 or KAI7836759.1 or KAI7836957.1. KEGG R04956.
- H+ + Malonyl-[acyl-carrier protein] + Butanoyl-ACPs -> 3-oxo-hexanoyl-ACPs + CO2 + Acyl-carrier protein in the chloroplast. beta-ketohexanoyl-[acp] synthase;butyryl-[acp]:malonyl-[acyl-carrier protein] C-acyltransferase (decarboxylating);3-oxo-hexanoyl-[acp] synthase (EC 2.3.1.179, 2.3.1.41), encoded by KAI7840744.1 or KAI7840743.1. KEGG R04952.
- 3-oxo-hexanoyl-ACPs [chloroplast] + H+ [chloroplast] + NADPH [chloroplast] -> pmet_RXN-9518 [0]. 3-oxotehexanoyl-[acyl-carrier protein] reductase;(R)-3-hydroxyhexanoyl-[acp] reductase;(R)-3-hydroxyhexanoyl-[acyl-carrier-protein]:NADP+ oxidoreductase_chloroplast (EC 1.1.1.100), encoded by KAI7836863.1 or KAI7842249.1.
- H+ + Malonyl-[acyl-carrier protein] + Hexanoyl-ACPs -> CO2 + 3-Oxo-octanoyl-ACPs + Acyl-carrier protein in the chloroplast. 3-oxo-octanoyl-[acp] synthase;hexanoyl-[acp]:malonyl-[acyl-carrier protein] C-acyltransferase (decarboxylating);beta-ketooctanoyl-[acp] synthase (EC 2.3.1.179, 2.3.1.41), encoded by KAI7840744.1 or KAI7840743.1. KEGG R04957.
- H+ + NADPH + 3-Oxo-octanoyl-ACPs -> NADP+ + 3-Hydroxy-octanoyl-ACPs in the chloroplast. (R)-3-hydroxyoctanoyl-[acp] reductase;(R)-3-hydroxyoctanoyl-[acyl-carrier-protein]:NADP+ oxidoreductase;3-oxooctanoyl-[acyl-carrier protein] reductase_chloroplast (EC 1.1.1.100), encoded by KAI7836863.1 or KAI7842249.1. KEGG R04536.
- 3-Hydroxy-octanoyl-ACPs -> 2-Octenoyl-ACPs + H2O in the chloroplast. (3R)-3-hydroxyoctanoyl-[acyl-carrier protein] dehydratase;(3R)-3-hydroxyoctanoyl-[acp] dehydratase;(R)3-hydroxyoctanoyl-[acp]-[acyl-carrier protein]hydro-lyase (trans-oct-2-enoyl-[acyl-carrier-protein]-forming) (EC 4.2.1.59), encoded by KAI7835759.1. KEGG R04537.
- Acetoacetyl-ACPs + H+ + NADPH -> NADP+ + Beta-3-hydroxybutyryl-ACPs in the mitochondrion. acetoacetyl-[acp] reductase;acetoacyl-[acp] reductase;acetoacetyl-[acyl-carrier-protein]:NADPH+ oxidoreductase;acetoacetyl-[acyl-carrier protein] reductase (EC 1.1.1.100), encoded by KAI7836863.1 or KAI7842249.1. KEGG R04533.

Subsystem: octanoyl-[acyl-carrier protein] biosynthesis (mitochondria, yeast)